Lysine biosynthesis - Polaribacter batillariae
KEGG pathway pbat00300
Organism: Polaribacter batillariae (Prokaryotes > Bacteria > Bacteroidota > Polaribacter)
Derived from the reference map by orthology, which does not show that the pathway is active here.
Class: Metabolism > Amino acid metabolism

Lysine biosynthesis, succinyl-DAP pathway, aspartate => lysine (module M00016, partly present):
1. L-Aspartate => 4-Phospho-L-aspartate. ATP + L-Aspartate <=> ADP + 4-Phospho-L-aspartate (R00480, EC 2.7.2.4). Catalysed by aspartate kinase: JL193_05525; bifunctional aspartokinase / homoserine dehydrogenase 1: thrA (JL193_12210), thrA (JL193_06675).
2. 4-Phospho-L-aspartate => L-Aspartate 4-semialdehyde. L-Aspartate 4-semialdehyde + Orthophosphate + NADP+ <=> 4-Phospho-L-aspartate + NADPH + H+ (R02291, EC 1.2.1.11). Catalysed by aspartate-semialdehyde dehydrogenase: JL193_07910.
3. L-Aspartate 4-semialdehyde => (2S,4S)-4-Hydroxy-2,3,4,5-tetrahydrodipicolinate. Reaction R10147. No gene is listed for this step.
4. (2S,4S)-4-Hydroxy-2,3,4,5-tetrahydrodipicolinate => 2,3,4,5-Tetrahydrodipicolinate. 2,3,4,5-Tetrahydrodipicolinate + NAD+ + H2O <=> (2S,4S)-4-Hydroxy-2,3,4,5-tetrahydrodipicolinate + NADH + H+ (R04198, EC 1.17.1.8). Catalysed by 4-hydroxy-tetrahydrodipicolinate reductase: dapB (JL193_14005). Alternatively: 2,3,4,5-Tetrahydrodipicolinate + NADP+ + H2O <=> (2S,4S)-4-Hydroxy-2,3,4,5-tetrahydrodipicolinate + NADPH + H+ (R04199, EC 1.17.1.8). Catalysed by 4-hydroxy-tetrahydrodipicolinate reductase: dapB.
5. 2,3,4,5-Tetrahydrodipicolinate => N-Succinyl-2-L-amino-6-oxoheptanedioate. Succinyl-CoA + 2,3,4,5-Tetrahydrodipicolinate + H2O <=> CoA + N-Succinyl-2-L-amino-6-oxoheptanedioate (R04365, EC 2.3.1.117). Catalysed by 2,3,4,5-tetrahydropyridine-2,6-dicarboxylate N-succinyltransferase: JL193_15520.
6. N-Succinyl-2-L-amino-6-oxoheptanedioate <=> N-Succinyl-LL-2,6-diaminoheptanedioate. N-Succinyl-LL-2,6-diaminoheptanedioate + 2-Oxoglutarate <=> N-Succinyl-2-L-amino-6-oxoheptanedioate + L-Glutamate (R04475, EC 2.6.1.17). Catalysed by acetylornithine/N-succinyldiaminopimelate aminotransferase: JL193_00400, JL193_00685.
7. N-Succinyl-LL-2,6-diaminoheptanedioate => LL-2,6-Diaminoheptanedioate. Reaction R02734. No gene is listed for this step.
8. LL-2,6-Diaminoheptanedioate <=> meso-2,6-Diaminoheptanedioate (R02735, EC 5.1.1.7). Catalysed by diaminopimelate epimerase: JL193_01975.
9. meso-2,6-Diaminoheptanedioate => L-Lysine. meso-2,6-Diaminoheptanedioate <=> L-Lysine + CO2 (R00451, EC 4.1.1.20). Catalysed by diaminopimelate decarboxylase: lysA (JL193_16415).

Further reactions:
* 2,3,4,5-Tetrahydrodipicolinate <=> LL-2,6-Diaminoheptanedioate. LL-2,6-Diaminoheptanedioate + 2-Oxoglutarate <=> 2,3,4,5-Tetrahydrodipicolinate + L-Glutamate + H2O (R07613, EC 2.6.1.83). Catalysed by LL-diaminopimelate aminotransferase: JL193_05435.
* meso-2,6-Diaminoheptanedioate => UDP-N-acetylmuramoyl-L-alanyl-gamma-D-glutamyl-meso-2,6-diaminopimelate. ATP + UDP-N-acetylmuramoyl-L-alanyl-D-glutamate + meso-2,6-Diaminoheptanedioate <=> ADP + Orthophosphate + UDP-N-acetylmuramoyl-L-alanyl-gamma-D-glutamyl-meso-2,6-diaminopimelate (R02788, EC 6.3.2.13). Catalysed by UDP-N-acetylmuramoyl-L-alanyl-D-glutamate--2,6-diaminopimelate ligase: JL193_05905.
* UDP-N-acetylmuramoyl-L-alanyl-gamma-D-glutamyl-meso-2,6-diaminopimelate => UDP-N-acetylmuramoyl-L-alanyl-D-glutamyl-6-carboxy-L-lysyl-D-alanyl-D-alanine. ATP + UDP-N-acetylmuramoyl-L-alanyl-gamma-D-glutamyl-meso-2,6-diaminopimelate + D-Alanyl-D-alanine <=> ADP + Orthophosphate + UDP-N-acetylmuramoyl-L-alanyl-D-glutamyl-6-carboxy-L-lysyl-D-alanyl-D-alanine (R04617, EC 6.3.2.10). Catalysed by UDP-N-acetylmuramoyl-tripeptide--D-alanyl-D-alanine ligase: murF (JL193_14605).
* L-Homoserine <=> L-Aspartate 4-semialdehyde. L-Homoserine + NAD+ <=> L-Aspartate 4-semialdehyde + NADH + H+ (R01773, EC 1.1.1.3). Catalysed by bifunctional aspartokinase / homoserine dehydrogenase 1: thrA.
* L-Homoserine <=> L-Aspartate 4-semialdehyde. L-Homoserine + NADP+ <=> L-Aspartate 4-semialdehyde + NADPH + H+ (R01775, EC 1.1.1.3). Catalysed by bifunctional aspartokinase / homoserine dehydrogenase 1: thrA.

Compounds on the reference map, across all species:
Acetyl-CoA; 2-Oxoglutarate; L-Lysine; L-Aspartate; L-Homoserine; 2-Oxoadipate; L-Aspartate 4-semialdehyde; N6-(L-1,3-Dicarboxypropyl)-L-lysine; LL-2,6-Diaminoheptanedioate; meso-2,6-Diaminoheptanedioate; L-2-Aminoadipate; (R)-2-Hydroxybutane-1,2,4-tricarboxylate; 4-Phospho-L-aspartate; L-2-Amino-6-oxoheptanedioate; 2,3,4,5-Tetrahydrodipicolinate; (Z)-But-1-ene-1,2,4-tricarboxylate; L-2-Aminoadipate 6-semialdehyde; N6-Acetyl-LL-2,6-diaminoheptanedioate; N-Succinyl-LL-2,6-diaminoheptanedioate; N-Succinyl-2-L-amino-6-oxoheptanedioate; UDP-N-acetylmuramoyl-L-alanyl-gamma-D-glutamyl-meso-2,6-diaminopimelate; UDP-N-acetylmuramoyl-L-alanyl-D-glutamyl-6-carboxy-L-lysyl-D-alanyl-D-alanine; alpha-Aminoadipoyl-S-acyl enzyme; N-Acetyl-L-2-amino-6-oxopimelate; L-2-Aminoadipate adenylate; Homoisocitrate; L-Pyrrolysine; LysW-gamma-L-alpha-aminoadipate; LysW-gamma-L-alpha-aminoadipyl 6-phosphate; LysW-gamma-L-alpha-aminoadipate 6-semialdehyde; LysW-gamma-L-lysine; (2S,4S)-4-Hydroxy-2,3,4,5-tetrahydrodipicolinate; (2R,3R)-3-Methylornithine; (2R,3R)-3-Methylornithinyl-N6-lysine; (2R,3R)-3-Methylglutamyl-5-semialdehyde-N6-lysine

Related pathways:
* Glycolysis / Gluconeogenesis; Citrate cycle (TCA cycle); Alanine, aspartate and glutamate metabolism; Glycine, serine and threonine metabolism; Lysine degradation; Peptidoglycan biosynthesis; Pyruvate metabolism
